Organism: Claviceps africana. Proteins placed by automatic annotation (unreviewed entries).

Sub-pathway: AMP from adenine
Step 1 of 1: adenine phosphoribosyltransferase (EC 2.4.2.7). Genes: E4U42_001750 (A0A8K0IZP5)
  AMP + diphosphate = 5-phospho-alpha-D-ribose 1-diphosphate + adenine [RHEA:16609]

Sub-pathway: AMP from adenosine
Step 1 of 1: adenosine kinase (EC 2.7.1.20). Genes: E4U42_001629 (A0A8K0JIP8)
  adenosine + ATP = AMP + ADP + H(+) [RHEA:20824]

Pathway: AMP biosynthesis via salvage pathway (purine metabolism) in Claviceps africana.
